Aminosugar metabolism in uncultured Ruminococcus sp ERR1022403
Subsystem of AGORA2 uncultured Ruminococcus sp ERR1022403, a genome-scale metabolic model of uncultured Ruminococcus sp ERR1022403, version 2.01. It holds 16 reactions and 26 genes.

1. N-Acetylneuraminate lyase (ACNML), EC 4.1.3.3
   N-acetylneuraminate => N-acetyl-D-mannosamine + Pyruvate  (cytosol)
   Genes: uncultured_Ruminococcus_sp_ERR1022403.RAST.CDS.4204

2. N-Acetyl-D-Mannosamine Kinase (AMANK), EC 2.7.1.60
   N-acetyl-D-mannosamine + ATP => N-acetyl-D-mannosamine 6-phosphate(2-) + ADP + proton  (cytosol)
   Genes: uncultured_Ruminococcus_sp_ERR1022403.RAST.CDS.4205 or uncultured_Ruminococcus_sp_ERR1022403.RAST.CDS.2791

3. N-acetylmannosamine 6-phosphate epimerase (AMANAPEr), EC 5.1.3.9
   N-acetyl-D-mannosamine 6-phosphate(2-) <=> N-acetyl-D-glucosamine 6-phosphate(2-)  (cytosol)
   Genes: uncultured_Ruminococcus_sp_ERR1022403.RAST.CDS.2790 or uncultured_Ruminococcus_sp_ERR1022403.RAST.CDS.4203

4. N-Acetylglucosamine-6-Phosphate Deacetylase (AGDC), EC 3.5.1.25
   N-acetyl-D-glucosamine 6-phosphate(2-) + Water => Acetate + D-Glucosamine 6-phosphate  (cytosol)
   Genes: uncultured_Ruminococcus_sp_ERR1022403.RAST.CDS.2478 or uncultured_Ruminococcus_sp_ERR1022403.RAST.CDS.5120

5. Glucosamine-6-Phosphate Deaminase (G6PDA), EC 3.5.99.6
   D-Glucosamine 6-phosphate + Water => D-Fructose 6-phosphate + Ammonium  (cytosol)
   Genes: uncultured_Ruminococcus_sp_ERR1022403.RAST.CDS.760 or uncultured_Ruminococcus_sp_ERR1022403.RAST.CDS.976 or uncultured_Ruminococcus_sp_ERR1022403.RAST.CDS.2636

6. Glutamine-Fructose-6-Phosphate Transaminase (GF6PTA), EC 2.6.1.16
   D-Fructose 6-phosphate + L-glutamine => D-Glucosamine 6-phosphate + L-glutamate  (cytosol)
   Genes: uncultured_Ruminococcus_sp_ERR1022403.RAST.CDS.4671 or uncultured_Ruminococcus_sp_ERR1022403.RAST.CDS.328

7. UDP-N-acetyl-D-glucosamine 2-epimerase (Hydrolysis) (UAG2EMA), EC 3.2.1.183, 5.1.3.14, 5.1.3.7
   Water + UDP-N-acetyl-alpha-D-glucosamine(2-) <=> N-acetyl-D-mannosamine + proton + UDP  (cytosol)
   Genes: uncultured_Ruminococcus_sp_ERR1022403.RAST.CDS.238

8. N-acetylgalactosamine-6-phosphate amidohydrolase (AGDC2), EC 3.5.1.25
   N-Acetyl-D-galactosamine 6-phosphate + Water => Acetate + D-galactosamine-6-phosphate  (cytosol)
   Genes: uncultured_Ruminococcus_sp_ERR1022403.RAST.CDS.2478 or uncultured_Ruminococcus_sp_ERR1022403.RAST.CDS.5120

9. Hexosaminidase (AHEXASE3), EC 3.2.1.52
   N,N-diacetylchitobiose + Water <=> 2 N-acetyl-D-glucosamine  (cytosol)
   Genes: uncultured_Ruminococcus_sp_ERR1022403.RAST.CDS.5119

10. UDP-N-Acetylglucosamine Diphosphorylase (UAGDP), EC 2.7.7.23
   N-Acetyl-D-glucosamine 1-phosphate + proton + UTP => Diphosphate + UDP-N-acetyl-alpha-D-glucosamine(2-)  (cytosol)
   Genes: (uncultured_Ruminococcus_sp_ERR1022403.RAST.CDS.1327 or uncultured_Ruminococcus_sp_ERR1022403.RAST.CDS.3980) and uncultured_Ruminococcus_sp_ERR1022403.RAST.CDS.1327

11. UDP-N-acetylglucosamine 2-epimerase (UAG2E), EC 5.1.3.14
   UDP-N-acetyl-alpha-D-glucosamine(2-) <=> UDP-N-acetyl-D-mannosamine  (cytosol)
   Genes: uncultured_Ruminococcus_sp_ERR1022403.RAST.CDS.238

12. beta-1,4-N-acetylmannosaminyltransferase (UACMAMAT), EC 2.4.1.187
   UDP-N-acetyl-D-mannosamine + Undecaprenyl diphospho N-acetyl-glucosamine <=> N-Acetyl-beta-D-mannosaminyl-1,4-N-acetyl-D- glucosaminyldiphosphoundecaprenol + proton + UDP  (cytosol)
   Genes: uncultured_Ruminococcus_sp_ERR1022403.RAST.CDS.1664 or uncultured_Ruminococcus_sp_ERR1022403.RAST.CDS.4688

13. UDP-N-Acetylglucosamine 4-Epimerase (UAG4E), EC 5.1.3.7
   UDP-N-acetyl-alpha-D-glucosamine(2-) <=> UDP-N-acetyl-D-galactosamine(2-)  (cytosol)

14. UDP-N-acetylglucosamine acyltransferase (UAGAAT), EC 2.3.1.129
   (R)-3-Hydroxytetradecanoyl-[acyl-carrier protein] + UDP-N-acetyl-alpha-D-glucosamine(2-) <=> acyl carrier protein + UDP-3-O-(3-hydroxytetradecanoyl)-N-acetylglucosamine  (cytosol)
   Genes: (uncultured_Ruminococcus_sp_ERR1022403.RAST.CDS.1553 or uncultured_Ruminococcus_sp_ERR1022403.RAST.CDS.3208 or uncultured_Ruminococcus_sp_ERR1022403.RAST.CDS.5814) or uncultured_Ruminococcus_sp_ERR1022403.RAST.CDS.1577

15. UDP-N-acetylglucosamine 1-carboxyvinyltransferase (EC 2.5.1.7) (UAGCVT_r)
   Phosphoenolpyruvate + UDP-N-acetyl-alpha-D-glucosamine(2-) <=> hydrogenphosphate + UDP-N-acetyl-3-O-(1-carboxyvinyl)-D-glucosamine  (cytosol)
   Genes: uncultured_Ruminococcus_sp_ERR1022403.RAST.CDS.1625 or uncultured_Ruminococcus_sp_ERR1022403.RAST.CDS.1755

16. UDPgalactopyranose mutase (UDPGALM), EC 5.4.99.9
   UDP-D-galactose(2-) => UDP-D-galacto-1,4-furanose  (cytosol)
   Genes: uncultured_Ruminococcus_sp_ERR1022403.RAST.CDS.4272 or uncultured_Ruminococcus_sp_ERR1022403.RAST.CDS.4482

Genes: uncultured_Ruminococcus_sp_ERR1022403.RAST.CDS.4204, uncultured_Ruminococcus_sp_ERR1022403.RAST.CDS.2478, uncultured_Ruminococcus_sp_ERR1022403.RAST.CDS.5120, uncultured_Ruminococcus_sp_ERR1022403.RAST.CDS.5119, uncultured_Ruminococcus_sp_ERR1022403.RAST.CDS.2790, uncultured_Ruminococcus_sp_ERR1022403.RAST.CDS.4203, uncultured_Ruminococcus_sp_ERR1022403.RAST.CDS.4205, uncultured_Ruminococcus_sp_ERR1022403.RAST.CDS.2791, uncultured_Ruminococcus_sp_ERR1022403.RAST.CDS.760, uncultured_Ruminococcus_sp_ERR1022403.RAST.CDS.976, uncultured_Ruminococcus_sp_ERR1022403.RAST.CDS.2636, uncultured_Ruminococcus_sp_ERR1022403.RAST.CDS.4671, uncultured_Ruminococcus_sp_ERR1022403.RAST.CDS.328, uncultured_Ruminococcus_sp_ERR1022403.RAST.CDS.1664, uncultured_Ruminococcus_sp_ERR1022403.RAST.CDS.4688, uncultured_Ruminococcus_sp_ERR1022403.RAST.CDS.238, uncultured_Ruminococcus_sp_ERR1022403.RAST.CDS.1553, uncultured_Ruminococcus_sp_ERR1022403.RAST.CDS.3208, uncultured_Ruminococcus_sp_ERR1022403.RAST.CDS.5814, uncultured_Ruminococcus_sp_ERR1022403.RAST.CDS.1577, uncultured_Ruminococcus_sp_ERR1022403.RAST.CDS.1625, uncultured_Ruminococcus_sp_ERR1022403.RAST.CDS.1755, uncultured_Ruminococcus_sp_ERR1022403.RAST.CDS.1327, uncultured_Ruminococcus_sp_ERR1022403.RAST.CDS.3980, uncultured_Ruminococcus_sp_ERR1022403.RAST.CDS.4272, uncultured_Ruminococcus_sp_ERR1022403.RAST.CDS.4482